Organism: Malus domestica
Source: MapMan bin assignment (PLAZA 5.0)

Genes assigned to this bin (1):
- MD13G1008200

MapMan bin: Protein homeostasis > ubiquitin-proteasome system > ubiquitin-fold protein conjugation > Cullin-based ubiquitylation complexes > CUL3-BTB E3 ubiquitin ligase complexes > BTB/POZ substrate adaptor activities > substate adaptor (BPH1)
Identifier: 19.2.2.8.2.2.5
Parent bin: Protein homeostasis > ubiquitin-proteasome system > ubiquitin-fold protein conjugation > Cullin-based ubiquitylation complexes > CUL3-BTB E3 ubiquitin ligase complexes > BTB/POZ substrate adaptor activities
